Respiration in Lactobacillus lindneri DSM 20690 JCM 11027
Subsystem of AGORA2 Lactobacillus lindneri DSM 20690 JCM 11027, a genome-scale metabolic model of Lactobacillus lindneri DSM 20690 JCM 11027, version 2.01. It holds 7 reactions and 9 genes.
Reactions are grouped by the subsystem they have in other AGORA2 strains.

1. ATP synthase (four protons for one ATP) (ATPS4), EC 3.6.3.14
   ADP [cytoplasm] + 4 H+ [extracellular] + phosphate [cytoplasm] => ATP [cytoplasm] + H2O [cytoplasm] + 3 H+ [cytoplasm]
   Genes: unknown genes and BHU33_RS00820 and BHU33_RS00805 and BHU33_RS00810 and BHU33_RS00800 and unknown genes and BHU33_RS00815
   MetaNetX MNXR81785

2. cytochrome oxidase bd (ubiquinol-8: 2 protons) (CYTBD), EC 1.10.3.14
   2 H+ [cytoplasm] + 0.5 O2 [cytoplasm] + Ubiquinol-8 [cytoplasm] => H2O [cytoplasm] + 2 H+ [extracellular] + Ubiquinone-8 [cytoplasm]
   Genes: (BHU33_RS00640 and BHU33_RS00635) or unknown genes and BHU33_RS00630 and unknown genes
   MetaNetX MNXR55178

3. hydrogenase (ubiquinone-8: 2 protons) (HYD1), EC 1.12.99.6
   Hydrogen [cytoplasm] + 2 H+ [cytoplasm] + Ubiquinone-8 [cytoplasm] => 2 H+ [extracellular] + Ubiquinol-8 [cytoplasm]
   Genes: unknown genes and BHU33_RS00640 and unknown genes
   MetaNetX MNXR69266

4. NADH dehydrogenase (ubiquinone-8 ) (NADH5), EC 1.6.5.3
   H+ + NADH + Ubiquinone-8 => NAD+ + Ubiquinol-8  (cytoplasm)
   Genes: BHU33_RS00645
   MetaNetX MNXR83430

5. NADH dehydrogenase (demethylmenaquinone-8 & 0 protons) (NADH9), EC 1.6.5.3
   2-Demethylmenaquinone 8 + H+ + NADH => 2-Demethylmenaquinol 8 + NAD+  (cytoplasm)
   Genes: BHU33_RS00645
   MetaNetX MNXR26765

6. cytochrome oxidase bd (menaquinol-8: 2 protons) (CYTBD2), EC 1.10.3.12
   2 H+ [cytoplasm] + Menaquinol 8 [cytoplasm] + 0.5 O2 [cytoplasm] => H2O [cytoplasm] + 2 H+ [extracellular] + Menaquinone 8 [cytoplasm]
   Genes: BHU33_RS00640 or BHU33_RS00635
   MetaNetX MNXR68616

7. NADH dehydrogenase (menaquinone-8 & 0 protons) (NADH10), EC 1.6.5.3
   H+ + Menaquinone 8 + NADH => Menaquinol 8 + NAD+  (cytoplasm)
   Genes: BHU33_RS00645
   MetaNetX MNXR83428